Tetrahydrofolate biosynthesis in Labedaea rhizosphaerae

Class: Cofactor biosynthesis. Proteins placed by automatic annotation (unreviewed entries).

Sub-pathway: 2-amino-4-hydroxy-6-hydroxymethyl-7,8-dihydropteridine diphosphate from 7,8-dihydroneopterin triphosphate
Step 3 of 4: dihydroneopterin aldolase (EC 4.1.2.25). Genes: EV186_101665 (A0A4R6SMC5)
  7,8-dihydroneopterin = 6-hydroxymethyl-7,8-dihydropterin + glycolaldehyde [RHEA:10540]
Step 4 of 4: 2-amino-4-hydroxy-6-hydroxymethyldihydropteridine diphosphokinase (EC 2.7.6.3). Genes: EV186_101664 (A0A4R6SKV5)
  6-hydroxymethyl-7,8-dihydropterin + ATP = (7,8-dihydropterin-6-yl)methyl diphosphate + AMP + H(+) [RHEA:11412]

Sub-pathway: 7,8-dihydrofolate from 2-amino-4-hydroxy-6-hydroxymethyl-7,8-dihydropteridine diphosphate and 4-aminobenzoate
Step 1 of 2: dihydropteroate synthase (EC 2.5.1.15). Genes: EV186_101666 (A0A4R6SLH7)
  (7,8-dihydropterin-6-yl)methyl diphosphate + 4-aminobenzoate = 7,8-dihydropteroate + diphosphate [RHEA:19949]

Not placed at a step:
Other members. Genes: EV186_106192 (A0A4V3CYE2)
